Fatty acid elongation in Vibrio splendidus
Subsystem of Vibrio_splendidus_S51_bc46_testmultiplegenomes (TheMEMOLab/SalmonMicrobialGenomeAtlas_SMGA), a genome-scale metabolic model of Vibrio splendidus. It holds 14 reactions and 7 genes.
The model file names no subsystems; reactions are grouped by the subsystem or pathway that their identifiers have in BiGG, VMH, KEGG or MetaCyc, so a group may be only a fragment of its pathway.

reaction | equation | compartment | EC | gene rule | PMID
butanoyl CoA acetyl CoA C butanoyltransferase | Acetyl-CoA + Butanoyl-CoA <-> Coenzyme A + 3-Oxohexanoyl-CoA | cytosol | 2.3.1.16, 2.3.1.9 | (Vibrio_splendidus_S51_bc46__testmultiplegenomes.RAST.CDS.856 or Vibrio_splendidus_S51_bc46__testmultiplegenomes.RAST.CDS.17 or Vibrio_splendidus_S51_bc46__testmultiplegenomes.RAST.CDS.3273) or Vibrio_splendidus_S51_bc46__testmultiplegenomes.RAST.CDS.3273 | -
S hydroxyhexanoyl CoA NAD plus oxidoreductase | Nicotinamide adenine dinucleotide + (S)-3-Hydroxyhexanoyl-CoA <-> H+ + Nicotinamide adenine dinucleotide - reduced + 3-Oxohexanoyl-CoA | cytosol | 1.1.1.211, 1.1.1.35 | Vibrio_splendidus_S51_bc46__testmultiplegenomes.RAST.CDS.857 or Vibrio_splendidus_S51_bc46__testmultiplegenomes.RAST.CDS.18 | -
Palmitoyl CoA hydrolase | H2O + Palmitoyl-CoA (n-C16:0CoA) -> H+ + Coenzyme A + Hexadecanoate (n-C16:0) | cytosol | 3.1.2.2, 3.1.2.22 | Vibrio_splendidus_S51_bc46__testmultiplegenomes.RAST.CDS.915 | -
Octanoyl CoA acetyl CoA C acyltransferase | Acetyl-CoA + Octanoyl-CoA (n-C8:0CoA) <-> Coenzyme A + 3-Oxodecanoyl-CoA | cytosol | 2.3.1.16 | (Vibrio_splendidus_S51_bc46__testmultiplegenomes.RAST.CDS.3273 or Vibrio_splendidus_S51_bc46__testmultiplegenomes.RAST.CDS.17 or Vibrio_splendidus_S51_bc46__testmultiplegenomes.RAST.CDS.856) or (Vibrio_splendidus_S51_bc46__testmultiplegenomes.RAST.CDS.3273 or Vibrio_splendidus_S51_bc46__testmultiplegenomes.RAST.CDS.17 or Vibrio_splendidus_S51_bc46__testmultiplegenomes.RAST.CDS.856) | -
myristoyl CoA acetylCoA C myristoyltransferase | Acetyl-CoA + Tetradecanoyl-CoA (n-C14:0CoA) <-> Coenzyme A + 3-Oxohexadecanoyl-CoA | cytosol | 2.3.1.155, 2.3.1.16 | Vibrio_splendidus_S51_bc46__testmultiplegenomes.RAST.CDS.3273 or Vibrio_splendidus_S51_bc46__testmultiplegenomes.RAST.CDS.17 or Vibrio_splendidus_S51_bc46__testmultiplegenomes.RAST.CDS.856 | -
S 3 Hydroxydodecanoyl CoA hydro lyase | (S)-3-Hydroxydodecanoyl-CoA <-> H2O + Trans-Dodec-2-enoyl-CoA | cytosol | 4.2.1.17, 4.2.1.74 | Vibrio_splendidus_S51_bc46__testmultiplegenomes.RAST.CDS.18 or Vibrio_splendidus_S51_bc46__testmultiplegenomes.RAST.CDS.857 or Vibrio_splendidus_S51_bc46__testmultiplegenomes.RAST.CDS.3182 | -
S 3 Hydroxyhexadecanoyl CoA hydro lyase | (S)-3-Hydroxyhexadecanoyl-CoA <-> H2O + Trans-Hexadec-2-enoyl-CoA | cytosol | 4.2.1.17, 4.2.1.74 | Vibrio_splendidus_S51_bc46__testmultiplegenomes.RAST.CDS.3182 or Vibrio_splendidus_S51_bc46__testmultiplegenomes.RAST.CDS.18 or Vibrio_splendidus_S51_bc46__testmultiplegenomes.RAST.CDS.857 | -
S 3 Hydroxytetradecanoyl CoA hydro lyase | (S)-3-Hydroxytetradecanoyl-CoA <-> H2O + Trans-Tetradec-2-enoyl-CoA | cytosol | 4.2.1.17, 4.2.1.74 | Vibrio_splendidus_S51_bc46__testmultiplegenomes.RAST.CDS.3182 or Vibrio_splendidus_S51_bc46__testmultiplegenomes.RAST.CDS.18 or Vibrio_splendidus_S51_bc46__testmultiplegenomes.RAST.CDS.857 | -
Decanoyl CoA acetyl CoA C acyltransferase | Acetyl-CoA + Decanoyl-CoA (n-C10:0CoA) <-> Coenzyme A + 3-Oxododecanoyl-CoA | cytosol | 2.3.1.16 | (Vibrio_splendidus_S51_bc46__testmultiplegenomes.RAST.CDS.17 or Vibrio_splendidus_S51_bc46__testmultiplegenomes.RAST.CDS.856 or Vibrio_splendidus_S51_bc46__testmultiplegenomes.RAST.CDS.3273) or (Vibrio_splendidus_S51_bc46__testmultiplegenomes.RAST.CDS.3273 or Vibrio_splendidus_S51_bc46__testmultiplegenomes.RAST.CDS.17 or Vibrio_splendidus_S51_bc46__testmultiplegenomes.RAST.CDS.856) | -
S Hydroxydecanoyl CoA hydro lyase | (S)-3-Hydroxydecanoyl-CoA <-> H2O + Trans-Dec-2-enoyl-CoA | cytosol | 4.2.1.17, 4.2.1.74 | Vibrio_splendidus_S51_bc46__testmultiplegenomes.RAST.CDS.3182 or Vibrio_splendidus_S51_bc46__testmultiplegenomes.RAST.CDS.18 or Vibrio_splendidus_S51_bc46__testmultiplegenomes.RAST.CDS.857 | -
S Hydroxyoctanoyl CoA hydro lyase | (S)-3-Hydroxyoctanoyl-CoA <-> H2O + Trans-Oct-2-enoyl-CoA | cytosol | 4.2.1.17, 4.2.1.74 | Vibrio_splendidus_S51_bc46__testmultiplegenomes.RAST.CDS.3182 or Vibrio_splendidus_S51_bc46__testmultiplegenomes.RAST.CDS.18 or Vibrio_splendidus_S51_bc46__testmultiplegenomes.RAST.CDS.857 | -
Hexanoyl CoA acetyl CoA C acyltransferase | Acetyl-CoA + Hexanoyl-CoA (n-C6:0CoA) <-> Coenzyme A + 3-Oxooctanoyl-CoA | cytosol | 2.3.1.16 | Vibrio_splendidus_S51_bc46__testmultiplegenomes.RAST.CDS.3273 or Vibrio_splendidus_S51_bc46__testmultiplegenomes.RAST.CDS.856 or Vibrio_splendidus_S51_bc46__testmultiplegenomes.RAST.CDS.17 | -
S Hydroxyhexanoyl CoA hydro lyase | (S)-3-Hydroxyhexanoyl-CoA <-> H2O + Trans-Hex-2-enoyl-CoA | cytosol | 4.2.1.-, 4.2.1.17, 4.2.1.74 | Vibrio_splendidus_S51_bc46__testmultiplegenomes.RAST.CDS.857 or Vibrio_splendidus_S51_bc46__testmultiplegenomes.RAST.CDS.18 or Vibrio_splendidus_S51_bc46__testmultiplegenomes.RAST.CDS.3182 | -
Lauroyl CoA acetyl CoA C acyltransferase | Acetyl-CoA + Dodecanoyl-CoA (n-C12:0CoA) <-> Coenzyme A + 3-Oxotetradecanoyl-CoA | cytosol | 2.3.1.16 | (Vibrio_splendidus_S51_bc46__testmultiplegenomes.RAST.CDS.3273 or Vibrio_splendidus_S51_bc46__testmultiplegenomes.RAST.CDS.17 or Vibrio_splendidus_S51_bc46__testmultiplegenomes.RAST.CDS.856) or (Vibrio_splendidus_S51_bc46__testmultiplegenomes.RAST.CDS.3273 or Vibrio_splendidus_S51_bc46__testmultiplegenomes.RAST.CDS.17 or Vibrio_splendidus_S51_bc46__testmultiplegenomes.RAST.CDS.856) | -

Genes: Vibrio_splendidus_S51_bc46__testmultiplegenomes.RAST.CDS.856, Vibrio_splendidus_S51_bc46__testmultiplegenomes.RAST.CDS.17, Vibrio_splendidus_S51_bc46__testmultiplegenomes.RAST.CDS.3273, Vibrio_splendidus_S51_bc46__testmultiplegenomes.RAST.CDS.915, Vibrio_splendidus_S51_bc46__testmultiplegenomes.RAST.CDS.18, Vibrio_splendidus_S51_bc46__testmultiplegenomes.RAST.CDS.857, Vibrio_splendidus_S51_bc46__testmultiplegenomes.RAST.CDS.3182